Aromatic amino acid biosynthesis in Candidatus Daviesbacteria bacterium

Genome GCA_016432425.1 (Other_Bacteria); 1 of 23 orthologous groups present.

- AroB, 3-dehydroquinate synthetase (COG0337; EC 4.2.3.4): HYW45_02485 (QQG43056.1, 369 aa)
  7-phospho-2-dehydro-3-deoxy-D-arabino-heptonate = 3-dehydroquinate + phosphate
Not found in this genome: AroGA (COG2876), AroG1 (COG0722), AroG2 (COG3200), AroD (COG0710), AroQ (COG0757), AroE (COG0169), AroK (COG0703), AroK2 (COG1685), AroA (COG0128), AroC (COG0082), PheA (COG1605), AroH (COG4401), PheA2 (COG0077), TyrA (COG0287), TrpE (COG0147), PabA (COG0512), TrpD (COG0547), TrpF (COG0135), TrpC (COG0134), TrpA (COG0159), TrpB (COG0133), TrpB2 (COG1350)
